Organism: Marinomonas aquimarina. Proteins placed by automatic annotation (unreviewed entries).

Sub-pathway: (S)-tetrahydrodipicolinate from L-aspartate
Step 1 of 4: aspartate kinase (EC 2.7.2.4). Genes: ask (MAQ5080_02821, A0A1A8TNN1)
  L-aspartate + ATP = 4-phospho-L-aspartate + ADP [RHEA:23776]
Step 2 of 4: aspartate-semialdehyde dehydrogenase (EC 1.2.1.11). Genes: asd (MAQ5080_03318, A0A1A8TSH3)
  L-aspartate 4-semialdehyde + phosphate + NADP(+) = 4-phospho-L-aspartate + NADPH + H(+) [RHEA:24284]
Step 3 of 4: 4-hydroxy-tetrahydrodipicolinate synthase (EC 4.3.3.7). Genes: dapA_1 (MAQ5080_00511, A0A1A8T5W3), dapA_3 (MAQ5080_02090, A0A1A8THM5)
  L-aspartate 4-semialdehyde + pyruvate = (2S,4S)-4-hydroxy-2,3,4,5-tetrahydrodipicolinate + H2O + H(+) [RHEA:34171]
Step 4 of 4: 4-hydroxy-tetrahydrodipicolinate reductase (EC 1.17.1.8). Genes: dapB (MAQ5080_02281, A0A1A8TJQ8)
  (S)-2,3,4,5-tetrahydrodipicolinate + NADP(+) + H2O = (2S,4S)-4-hydroxy-2,3,4,5-tetrahydrodipicolinate + NADPH + H(+) [RHEA:35331]
  (S)-2,3,4,5-tetrahydrodipicolinate + NAD(+) + H2O = (2S,4S)-4-hydroxy-2,3,4,5-tetrahydrodipicolinate + NADH + H(+) [RHEA:35323]

Sub-pathway: LL-2,6-diaminopimelate from (S)-tetrahydrodipicolinate (succinylase route)
Step 1 of 3: 2,3,4,5-tetrahydropyridine-2,6-dicarboxylate N-succinyltransferase (EC 2.3.1.117). Genes: dapD (MAQ5080_03046, A0A1A8TPM6)
  (S)-2,3,4,5-tetrahydrodipicolinate + succinyl-CoA + H2O = (S)-2-succinylamino-6-oxoheptanedioate + CoA [RHEA:17325]
Step 3 of 3: succinyl-diaminopimelate desuccinylase (EC 3.5.1.18). Genes: dapE (MAQ5080_03049, A0A1A8TQE5)
  N-succinyl-(2S,6S)-2,6-diaminopimelate + H2O = (2S,6S)-2,6-diaminopimelate + succinate [RHEA:22608]

Sub-pathway: DL-2,6-diaminopimelate from LL-2,6-diaminopimelate
Step 1 of 1: diaminopimelate epimerase (EC 5.1.1.7). Genes: dapF (MAQ5080_00044, A0A1A8T177)
  (2S,6S)-2,6-diaminopimelate = meso-2,6-diaminopimelate [RHEA:15393]

Sub-pathway: L-lysine from DL-2,6-diaminopimelate
Step 1 of 1: diaminopimelate decarboxylase (EC 4.1.1.20). Genes: lysA (MAQ5080_00045, A0A1A8T0H9)
  meso-2,6-diaminopimelate + H(+) = L-lysine + CO2 [RHEA:15101]

Pathway: L-lysine biosynthesis via DAP pathway (amino-acid biosynthesis) in Marinomonas aquimarina.
